Ubiquinone and other terpenoid-quinone biosynthesis - Limnobaculum zhutongyuii
KEGG pathway prag00130
Organism: Limnobaculum zhutongyuii (Prokaryotes > Bacteria > Enterobacteria > Limnobaculum)
Genes are placed on KEGG's reference pathway by orthology. The organism may not use every step.
Class: Metabolism > Metabolism of cofactors and vitamins

Menaquinone biosynthesis, chorismate (+ polyprenyl-PP) => menaquinol (module M00116, complete in this genome)
1. Chorismate <=> Isochorismate (R01717, EC 5.4.4.2). Catalysed by menaquinone-specific isochorismate synthase: menF (EKN56_05705).
2. Isochorismate => 2-Succinyl-5-enolpyruvyl-6-hydroxy-3-cyclohexene-1-carboxylate. Isochorismate + 2-Oxoglutarate <=> 2-Succinyl-5-enolpyruvyl-6-hydroxy-3-cyclohexene-1-carboxylate + CO2 (R08165, EC 2.2.1.9). Catalysed by 2-succinyl-5-enolpyruvyl-6-hydroxy-3-cyclohexene-1-carboxylate synthase: EKN56_05665.
3. 2-Succinyl-5-enolpyruvyl-6-hydroxy-3-cyclohexene-1-carboxylate => (1R,6R)-6-Hydroxy-2-succinylcyclohexa-2,4-diene-1-carboxylate. 2-Succinyl-5-enolpyruvyl-6-hydroxy-3-cyclohexene-1-carboxylate <=> (1R,6R)-6-Hydroxy-2-succinylcyclohexa-2,4-diene-1-carboxylate + Pyruvate (R08166, EC 4.2.99.20). Catalysed by 2-succinyl-6-hydroxy-2,4-cyclohexadiene-1-carboxylate synthase: EKN56_05660.
4. (1R,6R)-6-Hydroxy-2-succinylcyclohexa-2,4-diene-1-carboxylate => 2-Succinylbenzoate. 2-Succinylbenzoate + H2O <=> (1R,6R)-6-Hydroxy-2-succinylcyclohexa-2,4-diene-1-carboxylate (R04031, EC 4.2.1.113). Catalysed by o-succinylbenzoate synthase: EKN56_05650.
5. 2-Succinylbenzoate => 2-Succinylbenzoyl-CoA. ATP + 2-Succinylbenzoate + CoA <=> AMP + Diphosphate + 2-Succinylbenzoyl-CoA (R04030, EC 6.2.1.26). Catalysed by o-succinylbenzoate---CoA ligase: EKN56_05645.
6. 2-Succinylbenzoyl-CoA <=> 1,4-Dihydroxy-2-naphthoyl-CoA. 2-Succinylbenzoyl-CoA <=> 1,4-Dihydroxy-2-naphthoyl-CoA + H2O (R07263, EC 4.1.3.36). Catalysed by naphthoate synthase: menB (EKN56_05655).
7. 1,4-Dihydroxy-2-naphthoyl-CoA => 1,4-Dihydroxy-2-naphthoate. 1,4-Dihydroxy-2-naphthoyl-CoA + H2O <=> 1,4-Dihydroxy-2-naphthoate + CoA (R07262, EC 3.1.2.28). Catalysed by 1,4-dihydroxy-2-naphthoyl-CoA hydrolase: EKN56_07425.
8. 1,4-Dihydroxy-2-naphthoate + all-trans-Polyprenyl diphosphate => Demethylmenaquinol. all-trans-Polyprenyl diphosphate + 1,4-Dihydroxy-2-naphthoate <=> Demethylmenaquinol + Diphosphate + CO2 (R10757, EC 2.5.1.74). Catalysed by 1,4-dihydroxy-2-naphthoate polyprenyltransferase: EKN56_00640.
9. Demethylmenaquinol => Menaquinol. Demethylmenaquinol + S-Adenosyl-L-methionine <=> Menaquinol + S-Adenosyl-L-homocysteine (R09736, EC 2.1.1.163). Catalysed by demethylmenaquinone methyltransferase / 2-methoxy-6-polyprenyl-1,4-benzoquinol methylase: ubiE (EKN56_19140).

Ubiquinone biosynthesis, prokaryotes, chorismate (+ polyprenyl-PP) => ubiquinol (module M00117, complete in this genome)
1. Chorismate <=> 4-Hydroxybenzoate. 4-Hydroxybenzoate + Pyruvate <=> Chorismate (R01302, EC 4.1.3.40). Catalysed by chorismate lyase: ubiC (EKN56_16635).
2. 4-Hydroxybenzoate + all-trans-Polyprenyl diphosphate => 4-Hydroxy-3-polyprenylbenzoate. all-trans-Polyprenyl diphosphate + 4-Hydroxybenzoate <=> 4-Hydroxy-3-polyprenylbenzoate + Diphosphate (R05000, EC 2.5.1.39). Catalysed by 4-hydroxybenzoate polyprenyltransferase: EKN56_16630.
3. 4-Hydroxy-3-polyprenylbenzoate => 2-Polyprenylphenol. 2-Polyprenylphenol + CO2 <=> 4-Hydroxy-3-polyprenylbenzoate (R04985, EC 4.1.1.98). Catalysed by 4-hydroxy-3-polyprenylbenzoate decarboxylase: EKN56_19070; flavin prenyltransferase: EKN56_06150.
4. 2-Polyprenylphenol => 2-Polyprenyl-6-hydroxyphenol. 2-Polyprenylphenol + NADPH + H+ + Oxygen <=> 2-Polyprenyl-6-hydroxyphenol + NADP+ + H2O (R08768, EC 1.14.13.240). Catalysed by 2-polyprenylphenol 6-hydroxylase: EKN56_02870.
5. 2-Polyprenyl-6-hydroxyphenol => 2-Polyprenyl-6-methoxyphenol. 2-Polyprenyl-6-hydroxyphenol + S-Adenosyl-L-methionine <=> 2-Polyprenyl-6-methoxyphenol + S-Adenosyl-L-homocysteine (R08769, EC 2.1.1.222). Catalysed by 2-polyprenyl-6-hydroxyphenyl methylase / 3-demethylubiquinone-9 3-methyltransferase: ubiG (EKN56_05570).
6. 2-Polyprenyl-6-methoxyphenol => 2-Methoxy-6-all-trans-polyprenyl-1,4-benzoquinol. 2-Polyprenyl-6-methoxyphenol + Oxygen <=> 2-Methoxy-6-all-trans-polyprenyl-1,4-benzoquinol + H2O (R12658, EC 1.14.13.-). Catalysed by 2-octaprenyl-6-methoxyphenol hydroxylase: EKN56_02865.
7. 2-Methoxy-6-all-trans-polyprenyl-1,4-benzoquinol => 5-Methoxy-2-methyl-3-(all-trans-polyprenyl)benzene-1,4-diol. S-Adenosyl-L-methionine + 2-Methoxy-6-all-trans-polyprenyl-1,4-benzoquinol <=> S-Adenosyl-L-homocysteine + 5-Methoxy-2-methyl-3-(all-trans-polyprenyl)benzene-1,4-diol (R09737, EC 2.1.1.201). Catalysed by demethylmenaquinone methyltransferase / 2-methoxy-6-polyprenyl-1,4-benzoquinol methylase: ubiE.
8. 5-Methoxy-2-methyl-3-(all-trans-polyprenyl)benzene-1,4-diol => 3-Demethylubiquinol. 5-Methoxy-2-methyl-3-(all-trans-polyprenyl)benzene-1,4-diol + Reduced acceptor + Oxygen <=> 3-Demethylubiquinol + Acceptor + H2O (R12067, EC 1.14.99.60). Catalysed by 3-demethoxyubiquinol 3-hydroxylase: EKN56_10870.
9. 3-Demethylubiquinol => Ubiquinol. S-Adenosyl-L-methionine + 3-Demethylubiquinol <=> S-Adenosyl-L-homocysteine + Ubiquinol (R12657, EC 2.1.1.64). Catalysed by 2-polyprenyl-6-hydroxyphenyl methylase / 3-demethylubiquinone-9 3-methyltransferase: ubiG.

Further reactions
  Phylloquinone => Phylloquinol. Phylloquinone + NADH + H+ <=> Phylloquinol + NAD+ (R03816, EC 1.6.5.2). Catalysed by NAD(P)H dehydrogenase (quinone): EKN56_10160.
  Links 2-Polyprenyl-3-methyl-6-methoxy-1,4-benzoquinone and 2-Polyprenyl-3-methyl-5-hydroxy-6-methoxy-1,4-benzoquinone. 2-Polyprenyl-3-methyl-6-methoxy-1,4-benzoquinone + Reduced acceptor + Oxygen <=> 2-Polyprenyl-3-methyl-5-hydroxy-6-methoxy-1,4-benzoquinone + Acceptor + H2O (R08775, EC 1.14.13.-). Catalysed by 3-demethoxyubiquinol 3-hydroxylase: EKN56_10870.
  Menaquinone => Menaquinol. Menaquinone + H+ + NADH <=> Menaquinol + NAD+ (R02964, EC 1.6.5.2). Catalysed by NAD(P)H dehydrogenase (quinone): EKN56_10160.
  2-Polyprenyl-6-methoxyphenol + Oxygen <=> 2-Polyprenyl-6-methoxy-1,4-benzoquinone + H2O (R08773, EC 1.14.13.-). Catalysed by 2-octaprenyl-6-methoxyphenol hydroxylase: EKN56_02865.
  2-Polyprenyl-6-methoxy-1,4-benzoquinone + S-Adenosyl-L-methionine <=> 2-Polyprenyl-3-methyl-6-methoxy-1,4-benzoquinone + S-Adenosyl-L-homocysteine (R08774). Catalysed by demethylmenaquinone methyltransferase / 2-methoxy-6-polyprenyl-1,4-benzoquinol methylase: ubiE.

Modules complete in this genome
  Menaquinone biosynthesis, chorismate (+ polyprenyl-PP) => menaquinol (M00116)
  Ubiquinone biosynthesis, prokaryotes, chorismate (+ polyprenyl-PP) => ubiquinol (M00117)
  Ubiquinone biosynthesis, O2-independent, prokaryotes, chorismate (+ polyprenyl-PP) => ubiquinol (M00989)
